DTTP biosynthesis in Lentzea fradiae

Class: Pyrimidine metabolism. Proteins placed by automatic annotation (unreviewed entries).

Member: thymidylate synthase (EC 2.1.1.45). Genes: thyA (SAMN05216553_105294, A0A1G7REQ7)
  dUMP + (6R)-5,10-methylene-5,6,7,8-tetrahydrofolate = 7,8-dihydrofolate + dTMP [RHEA:12104]
Member: thymidylate synthase (FAD) (EC 2.1.1.148). Genes: thyX (SAMN05216553_107141, A0A1G7TD56)
  dUMP + (6R)-5,10-methylene-5,6,7,8-tetrahydrofolate + NADPH + H(+) = dTMP + (6S)-5,6,7,8-tetrahydrofolate + NADP(+) [RHEA:29043]
